Citrate cycle (TCA cycle) - Micromonas commoda
KEGG pathway mis00020
Organism: Micromonas commoda (Eukaryotes > Plants > Green algae > Mamiellophyceae)
The steps and any description are KEGG's general ones. This genome's genes are matched to them by orthology.
Class: Metabolism > Carbohydrate metabolism

[Pyruvate oxidation, pyruvate => acetyl-CoA (module M00307, complete in this genome)]
Step 1: Pyruvate + Thiamin diphosphate => 2-(alpha-Hydroxyethyl)thiamine diphosphate. Pyruvate + Thiamin diphosphate <=> 2-(alpha-Hydroxyethyl)thiamine diphosphate + CO2 (R00014, EC 1.2.4.1). Catalysed by pyruvate dehydrogenase E1 component subunit alpha: MICPUN_89160; pyruvate dehydrogenase E1 component subunit beta: ODP1 (MICPUN_86033).
Step 2: 2-(alpha-Hydroxyethyl)thiamine diphosphate + Enzyme N6-(lipoyl)lysine <=> [Dihydrolipoyllysine-residue acetyltransferase] S-acetyldihydrolipoyllysine + Thiamin diphosphate (R03270, EC 1.2.4.1). Catalysed by pyruvate dehydrogenase E1 component subunit alpha: MICPUN_89160; pyruvate dehydrogenase E1 component subunit beta: ODP1.
Step 3: [Dihydrolipoyllysine-residue acetyltransferase] S-acetyldihydrolipoyllysine <=> Acetyl-CoA + Enzyme N6-(dihydrolipoyl)lysine. Acetyl-CoA + Enzyme N6-(dihydrolipoyl)lysine <=> CoA + [Dihydrolipoyllysine-residue acetyltransferase] S-acetyldihydrolipoyllysine (R02569, EC 2.3.1.12). Catalysed by pyruvate dehydrogenase E2 component (dihydrolipoyllysine-residue acetyltransferase): MICPUN_68004, MICPUN_96619, MICPUN_96637.
Alternative to steps 1-3: Pyruvate => Acetyl-CoA. Pyruvate + CoA + NAD+ <=> Acetyl-CoA + CO2 + NADH + H+ (R00209, EC 1.2.1.104). Catalysed by pyruvate dehydrogenase E1 component subunit alpha: MICPUN_89160; pyruvate dehydrogenase E1 component subunit beta: ODP1; dihydrolipoyl dehydrogenase: MICPUN_104967, LPD_B273 (MICPUN_104984); pyruvate dehydrogenase E2 component (dihydrolipoyllysine-residue acetyltransferase): MICPUN_68004, MICPUN_96619, MICPUN_96637.
Step 4: Enzyme N6-(dihydrolipoyl)lysine <=> Enzyme N6-(lipoyl)lysine. Enzyme N6-(dihydrolipoyl)lysine + NAD+ <=> Enzyme N6-(lipoyl)lysine + NADH + H+ (R07618, EC 1.8.1.4). Catalysed by dihydrolipoyl dehydrogenase: MICPUN_104967, LPD_B273.

[Citrate cycle (TCA cycle, Krebs cycle) (module M00009, partly present)]
Step 1: Acetyl-CoA + Oxaloacetate <=> Citrate. Citrate + CoA <=> Acetyl-CoA + H2O + Oxaloacetate (R00351, EC 2.3.3.1). Catalysed by citrate synthase: CIS1 (MICPUN_104822), CIS2 (MICPUN_77978).
Step 2: Citrate <=> Isocitrate. Citrate <=> cis-Aconitate + H2O (R01325, EC 4.2.1.3). Catalysed by aconitate hydratase: MICPUN_60441. Then: Isocitrate <=> cis-Aconitate + H2O (R01900, EC 4.2.1.3). Catalysed by aconitate hydratase: MICPUN_60441. Alternatively: Citrate <=> Isocitrate (R01324, EC 4.2.1.3). Catalysed by aconitate hydratase: MICPUN_60441.
Step 3: Isocitrate => 2-Oxoglutarate. Reaction R01899 then R00268 or R00267 or R00709. No gene is listed for this step.
Step 4: 2-Oxoglutarate + Enzyme N6-(lipoyl)lysine => [Dihydrolipoyllysine-residue succinyltransferase] S-succinyldihydrolipoyllysine. 2-Oxoglutarate + Thiamin diphosphate <=> 3-Carboxy-1-hydroxypropyl-ThPP + CO2 (R00621, EC 1.2.4.2). Catalysed by 2-oxoglutarate dehydrogenase E1 component: MICPUN_104793, OGDH (MICPUN_82522). Then: 3-Carboxy-1-hydroxypropyl-ThPP + Enzyme N6-(lipoyl)lysine <=> [Dihydrolipoyllysine-residue succinyltransferase] S-succinyldihydrolipoyllysine + Thiamin diphosphate (R03316, EC 1.2.4.2). Catalysed by 2-oxoglutarate dehydrogenase E1 component: MICPUN_104793, OGDH. Alternatively: 2-Oxoglutarate + Enzyme N6-(lipoyl)lysine <=> [Dihydrolipoyllysine-residue succinyltransferase] S-succinyldihydrolipoyllysine + CO2 (R01700, EC 1.2.4.2). Catalysed by 2-oxoglutarate dehydrogenase E1 component: MICPUN_104793, OGDH.
Step 5: [Dihydrolipoyllysine-residue succinyltransferase] S-succinyldihydrolipoyllysine <=> Succinyl-CoA + Enzyme N6-(dihydrolipoyl)lysine. Succinyl-CoA + Enzyme N6-(dihydrolipoyl)lysine <=> CoA + [Dihydrolipoyllysine-residue succinyltransferase] S-succinyldihydrolipoyllysine (R02570, EC 2.3.1.61). Catalysed by 2-oxoglutarate dehydrogenase E2 component (dihydrolipoamide succinyltransferase): DLST (MICPUN_104943).
Step 6: Enzyme N6-(dihydrolipoyl)lysine <=> Enzyme N6-(lipoyl)lysine. Reaction R07618 (MICPUN_104967, LPD_B273), as in step 4 of module M00307.
Step 7: Succinyl-CoA <=> Succinate. GTP + Succinate + CoA <=> GDP + Orthophosphate + Succinyl-CoA (R00432, EC 6.2.1.4). Catalysed by succinyl-CoA synthetase alpha subunit: SCS-alpha (MICPUN_54789); succinyl-CoA synthetase beta subunit: SCS-beta (MICPUN_104715). Alternatively: ITP + Succinate + CoA <=> IDP + Orthophosphate + Succinyl-CoA (R00727, EC 6.2.1.4). Catalysed by succinyl-CoA synthetase alpha subunit: SCS-alpha; succinyl-CoA synthetase beta subunit: SCS-beta.
Step 8: Succinate <=> Fumarate. Quinone + Succinate <=> Hydroquinone + Fumarate (R02164, EC 1.3.5.1). Catalysed by succinate dehydrogenase (ubiquinone) flavoprotein subunit: SDH2 (MICPUN_106467); succinate dehydrogenase (ubiquinone) iron-sulfur subunit: SDH1 (MICPUN_105014); succinate dehydrogenase (ubiquinone) cytochrome b560 subunit: MICPUN_55738.
Step 9: Fumarate <=> (S)-Malate. (S)-Malate <=> Fumarate + H2O (R01082, EC 4.2.1.2). Catalysed by fumarate hydratase, class I: FUM-1 (MICPUN_58123); fumarate hydratase, class II: FUM-2 (MICPUN_96474).
Step 10: (S)-Malate <=> Oxaloacetate. (S)-Malate + NAD+ <=> Oxaloacetate + NADH + H+ (R00342, EC 1.1.1.37). Catalysed by malate dehydrogenase: MICPUN_99233; malate dehydrogenase: MICPUN_94075, MICPUN_96518, MICPUN_97181.

[Further reactions]
Pyruvate => Oxaloacetate. ATP + Pyruvate + HCO3- <=> ADP + Orthophosphate + Oxaloacetate (R00344, EC 6.4.1.1). Catalysed by pyruvate carboxylase: PYC (MICPUN_96455).

[Modules complete in this genome]
Pyruvate oxidation, pyruvate => acetyl-CoA (M00307)
